Murein Biosynthesis in Alteromonas australica H 17
Subsystem of EMBL GEMs Alteromonas australica H 17, a genome-scale metabolic model of Alteromonas australica H 17. It holds 12 reactions and 6 genes.
The model file names no subsystems; reactions are grouped by the subsystem or pathway that their identifiers have in BiGG, VMH, KEGG or MetaCyc, so a group may be only a fragment of its pathway.

1. Murein D,D-carboxypeptidase (murein5p3p) (periplasm) (MDDCP5pp), EC 3.4.16.4
   H2O + Two linked disacharide pentapeptide and tripeptide murein units (uncrosslinked, middle of chain) => D-Alanine + Two linked disacharide tetrapeptide and tripeptide murein units (uncrosslinked, middle of chain)  (periplasm)
   Genes: EP13_RS08900

2. Murein L,D-carboxypeptidase (murein4p3p) (periplasm) (MLDCP2Bpp), EC 3.4.17.13
   H2O + Two linked disacharide tetrapeptide and tripeptide murein units (uncrosslinked, middle of chain) => D-Alanine + Two linked disacharide tripeptide murein units (uncrosslinked, middle of chain)  (periplasm)

3. Murein polymerizing transglycosylase (MPTG)
   2 Undecaprenyl-diphospho-N-acetylmuramoyl-(N-acetylglucosamine)-L-ala-D-glu-meso-2,6-diaminopimeloyl-D-ala-D-ala [cytosol] => 2 H+ [cytosol] + 2 Undecaprenyl diphosphate [cytosol] + Two linked disacharide pentapeptide murein units (uncrosslinked, middle of chain) [periplasm]
   Genes: EP13_RS02235 or mrcB or (EP13_RS02235 and murJ) or (murJ and mrcB)

4. Murein crosslinking transpeptidase 1A:(A2pm->D-ala) (periplasm) (MCTP1App)
   Two linked disacharide pentapeptide murein units (uncrosslinked, middle of chain) => D-Alanine + Two disacharide linked murein units, pentapeptide crosslinked tetrapeptide (A2pm->D-ala) (middle of chain)  (periplasm)
   Genes: EP13_RS02235 or mrdA or EP13_RS14160 or mrcB

5. Murein D,D-carboxypeptidase (murein5px4p) (periplasm) (MDDCP1pp), EC 3.4.16.4
   H2O + Two disacharide linked murein units, pentapeptide crosslinked tetrapeptide (A2pm->D-ala) (middle of chain) => D-Alanine + Two disacharide linked murein units, tetrapeptide corsslinked tetrapeptide (A2pm->D-ala) (middle of chain)  (periplasm)
   Genes: EP13_RS08900

6. Murein crosslinking transpeptidase 1B:(A2pm->A2pm) (periplasm) (MCTP1Bpp)
   Two linked disacharide pentapeptide murein units (uncrosslinked, middle of chain) => D-Alanyl-D-alanine + Two disacharide linked murein units, pentapeptide corsslinked tripeptide (A2pm->A2pm) (middle of chain)  (periplasm)
   Genes: EP13_RS02235 or mrcB

7. Murein D,D-carboxypeptidase (murein5p5p) (periplasm) (MDDCP3pp), EC 3.4.16.4
   H2O + Two linked disacharide pentapeptide murein units (uncrosslinked, middle of chain) => D-Alanine + Two linked disacharide pentapeptide and tetrapeptide murein units (uncrosslinked, middle of chain)  (periplasm)
   Genes: EP13_RS08900

8. Murein D,D-carboxypeptidase (murein5p4p) (periplasm) (MDDCP4pp), EC 3.4.16.4
   H2O + Two linked disacharide pentapeptide and tetrapeptide murein units (uncrosslinked, middle of chain) => D-Alanine + Two linked disacharide tetrapeptide murein units (uncrosslinked, middle of chain)  (periplasm)
   Genes: EP13_RS08900

9. Murein L,D-carboxypeptidase (murein4p4p) (periplasm) (MLDCP1Bpp), EC 3.4.17.13
   H2O + Two linked disacharide tetrapeptide murein units (uncrosslinked, middle of chain) => D-Alanine + Two linked disacharide tetrapeptide and tripeptide murein units (uncrosslinked, middle of chain)  (periplasm)

10. Murein polymerizing transglycosylase 2 (three linked units) (MPTG2)
   Undecaprenyl-diphospho-N-acetylmuramoyl-(N-acetylglucosamine)-L-ala-D-glu-meso-2,6-diaminopimeloyl-D-ala-D-ala [cytosol] + Two linked disacharide pentapeptide murein units (uncrosslinked, middle of chain) [periplasm] => H+ [cytosol] + Undecaprenyl diphosphate [cytosol] + Three linked disacharide pentapeptide murein units (uncrosslinked, middle of chain) [periplasm]
   Genes: EP13_RS02235 or mrcB or (EP13_RS02235 and murJ) or (murJ and mrcB)

11. Murein crosslinking transpeptidase 1A:(A2pm->D-ala) (periplasm) (MCTP2App)
   Three linked disacharide pentapeptide murein units (uncrosslinked, middle of chain) => 2 D-Alanine + Three disacharide linked murein units (pentapeptide crosslinked tetrapeptide (A2pm->D-ala) tetrapeptide corsslinked tetrapeptide (A2pm->D-ala)) (middle of chain)  (periplasm)
   Genes: EP13_RS02235 or mrdA or EP13_RS14160 or mrcB

12. Murein D,D-carboxypeptidase (murein5px4px4p) (periplasm) (MDDCP2pp), EC 3.4.16.4
   H2O + Three disacharide linked murein units (pentapeptide crosslinked tetrapeptide (A2pm->D-ala) tetrapeptide corsslinked tetrapeptide (A2pm->D-ala)) (middle of chain) => D-Alanine + Three disacharide linked murein units (tetrapeptide crosslinked tetrapeptide (A2pm->D-ala) & tetrapeptide corsslinked tetrapeptide (A2pm->D-ala)) (middle of chain)  (periplasm)
   Genes: EP13_RS08900